# Sulfur relay system - Geoalkalibacter subterraneus
KEGG pathway gsb04122
Organism: Geoalkalibacter subterraneus (Prokaryotes > Bacteria > Thermodesulfobacteriota > Geoalkalibacter)
Genes are placed on KEGG's reference pathway by orthology. The organism may not use every step.
Class: Genetic Information Processing > Folding, sorting and degradation

[Interactions and regulation (reference wiring, genes placed by orthology)]
* GSUB_11465 [iscS] activates GSUB_03750 [TST].
* GSUB_05225 [moaD] binds GSUB_05220 [moeB].
* GSUB_11465 [iscS] activates GSUB_05220 [moeB].
* GSUB_11885 [thiS] activates GSUB_11880 [thiF].

[Genes]
* GSUB_11465: cysteine desulfurase [K04487; EC 2.8.1.7]
* GSUB_03750: hypothetical protein [K01011; EC 2.8.1.1, 2.8.1.2]
* GSUB_11455: thiouridylase [K00566; EC 2.8.1.13]
* GSUB_14465: pyranopterin triphosphate synthase [K03639; EC 4.1.99.22]
* GSUB_05225: molybdenum cofactor biosynthesis protein MoaD [K03636]
* GSUB_05220: thiamine biosynthesis protein ThiF [K21029; EC 2.7.7.80]
* moaC (GSUB_14515): molybdenum cofactor biosynthesis protein MoaC [K03637; EC 4.6.1.17]
* GSUB_11885: hypothetical protein [K03154]
* GSUB_11880: thiamine biosynthesis protein ThiF [K03148; EC 2.7.7.73]
